ZNF709: predicted functional interactions
Reactome functional interaction network. Organism: Homo sapiens.

ZNF709 has a predicted functional interaction (classifier score) with SCRT1 (0.89), ZBTB11 (0.89), ZFP1 (0.89), ZFP14 (0.90), ZFP28 (0.88), ZFP3 (0.89), ZFP30 (0.88), ZFP41 (0.89), ZFP57 (0.89), ZFP69 (0.89), ZFP82 (0.89), ZFP92 (0.89), ZIK1 (0.89), ZIM3 (0.89), ZNF10 (0.89), ZNF100 (0.89), ZNF114 (0.89), ZNF12 (0.89), ZNF121 (0.89), ZNF124 (0.89), ZNF132 (0.88), ZNF140 (0.89), ZNF141 (0.89), ZNF142 (0.89), ZNF154 (0.89), ZNF155 (0.89), ZNF157 (0.89), ZNF160 (0.89), ZNF169 (0.89), ZNF17 (0.88), ZNF180 (0.88), ZNF181 (0.89), ZNF184 (0.88), ZNF189 (0.89), ZNF19 (0.89), ZNF195 (0.89), ZNF20 (0.90), ZNF214 (0.89), ZNF221 (0.89), ZNF222 (0.89), ZNF223 (0.88), ZNF23 (0.89), ZNF230 (0.88), ZNF233 (0.88), ZNF234 (0.88), ZNF235 (0.88), ZNF248 (0.88), ZNF25 (0.89), ZNF250 (0.88), ZNF251 (0.88), ZNF253 (0.89), ZNF257 (0.89), ZNF264 (0.88), ZNF266 (0.89), ZNF273 (0.88), ZNF28 (0.89), ZNF283 (0.88), ZNF284 (0.88), ZNF285 (0.88), ZNF286A (0.89), ZNF286B (0.89), ZNF30 (0.88), ZNF304 (0.89), ZNF311 (0.89), ZNF324 (0.89), ZNF324B (0.89), ZNF331 (0.89), ZNF333 (0.89), ZNF334 (0.89), ZNF337 (0.89), ZNF341 (0.89), ZNF343 (0.89), ZNF347 (0.88), ZNF354A (0.89), ZNF354B (0.89), ZNF354C (0.88), ZNF358 (0.89), ZNF37A (0.89), ZNF383 (0.88), ZNF391 (0.89), ZNF398 (0.89), ZNF404 (0.88), ZNF416 (0.89), ZNF417 (0.88), ZNF418 (0.88), ZNF419 (0.88), ZNF425 (0.89), ZNF426 (0.89), ZNF430 (0.89), ZNF432 (0.89), ZNF439 (0.88), ZNF440 (0.89), ZNF45 (0.88), ZNF454 (0.88), ZNF460 (0.89), ZNF461 (0.88), ZNF467 (0.89), ZNF468 (0.89), ZNF470 (0.89), ZNF471 (0.88), ZNF479 (0.89), ZNF480 (0.89), ZNF483 (0.89), ZNF486 (0.88), ZNF491 (0.89), ZNF492 (0.89), ZNF502 (0.89), ZNF506 (0.88), ZNF514 (0.88), ZNF519 (0.88), ZNF527 (0.88), ZNF528 (0.88), ZNF529 (0.89), ZNF530 (0.89), ZNF534 (0.89), ZNF543 (0.88), ZNF546 (0.88), ZNF547 (0.88), ZNF548 (0.89), ZNF549 (0.88), ZNF550 (0.89), ZNF551 (0.89), ZNF552 (0.89), ZNF554 (0.89), ZNF555 (0.88), ZNF556 (0.89), ZNF557 (0.89), ZNF558 (0.89), ZNF559 (0.88), ZNF560 (0.89), ZNF561 (0.88), ZNF562 (0.89), ZNF565 (0.89), ZNF566 (0.89), ZNF570 (0.88), ZNF571 (0.88), ZNF573 (0.89), ZNF577 (0.88), ZNF578 (0.89), ZNF582 (0.89), ZNF583 (0.89), ZNF584 (0.89), ZNF586 (0.89), ZNF587 (0.89), ZNF596 (0.89), ZNF599 (0.88), ZNF605 (0.89), ZNF610 (0.88), ZNF611 (0.89), ZNF614 (0.89).
ZNF709 has a predicted functional interaction (classifier score) with ZNF616 (0.88), ZNF619 (0.88), ZNF620 (0.90), ZNF623 (0.88), ZNF626 (0.89), ZNF628 (0.89), ZNF630 (0.88), ZNF646 (0.89), ZNF648 (0.89), ZNF660 (0.89), ZNF664 (0.89), ZNF665 (0.88), ZNF669 (0.89), ZNF670 (0.89), ZNF674 (0.88), ZNF676 (0.89), ZNF677 (0.88), ZNF679 (0.89), ZNF680 (0.88), ZNF682 (0.89), ZNF684 (0.89), ZNF689 (0.89), ZNF69 (0.89), ZNF692 (0.88), ZNF7 (0.89), ZNF70 (0.89), ZNF701 (0.88), ZNF705A (0.89), ZNF705G (0.89), ZNF707 (0.89), ZNF713 (0.89), ZNF714 (0.89), ZNF716 (0.89), ZNF718 (0.89), ZNF730 (0.89), ZNF732 (0.89), ZNF736 (0.89), ZNF737 (0.89), ZNF749 (0.89), ZNF75A (0.89), ZNF761 (0.89), ZNF763 (0.88), ZNF764 (0.89), ZNF765 (0.89), ZNF766 (0.88), ZNF768 (0.89), ZNF77 (0.89), ZNF772 (0.89), ZNF773 (0.89), ZNF774 (0.88), ZNF775 (0.88), ZNF776 (0.88), ZNF777 (0.89), ZNF778 (0.89), ZNF780A (0.88), ZNF785 (0.88), ZNF789 (0.89), ZNF79 (0.89), ZNF790 (0.88), ZNF792 (0.89), ZNF793 (0.88), ZNF8 (0.89), ZNF80 (0.89), ZNF805 (0.89), ZNF81 (0.89), ZNF813 (0.89), ZNF816 (0.88), ZNF837 (0.89), ZNF84 (0.88), ZNF846 (0.89), ZNF860 (0.89), ZNF875 (0.88), ZNF879 (0.89), ZNF891 (0.88), ZNF98 (0.89), ZSCAN2 (0.89).